Selenocysteinyl-tRNA(Sec) biosynthesis in Pullulanibacillus pueri

Class: Aminoacyl-tRNA biosynthesis. Proteins placed by automatic annotation (unreviewed entries).

Sub-pathway: L-seryl-tRNA(Sec) from L-serine and tRNA(Sec)
Step 1 of 1: serine--tRNA ligase (EC 6.1.1.11). Genes: serS (GCM10007096_16330, A0A8J2ZUX4)
  tRNA(Ser) + L-serine + ATP = L-seryl-tRNA(Ser) + AMP + diphosphate + H(+) [RHEA:12292]
  tRNA(Sec) + L-serine + ATP = L-seryl-tRNA(Sec) + AMP + diphosphate + H(+) [RHEA:42580]

Sub-pathway: selenocysteinyl-tRNA(Sec) from L-seryl-tRNA(Sec) (bacterial route)
Step 1 of 1: L-seryl-tRNA(Sec) selenium transferase (EC 2.9.1.1). Genes: selA (GCM10007096_18020, A0A8J2ZWC5)
  L-seryl-tRNA(Sec) + selenophosphate + H(+) = L-selenocysteinyl-tRNA(Sec) + phosphate [RHEA:22728]
